# Photosynthesis > photorespiration > hydroxypyruvate reductase activities > non-peroxisomal hydroxypyruvate reductase (HPR)

Organism: Solanum lycopersicum
Source: MapMan bin assignment (PLAZA 5.0)

Genes assigned to this bin (6):
LOC101243827, LOC101244164, LOC101263391, LOC138347376, Solyc08g080030.4, Solyc12g044250.2

Identifier: 1.3.6.2
Parent bin: Photosynthesis > photorespiration > hydroxypyruvate reductase activities
